A KEGG organism pathway
Organism: Candidatus Borrelia fainii (Prokaryotes > Bacteria > Spirochaetota > Borrelia)
Genes are placed on KEGG's reference pathway by orthology. The organism may not use every step.

Reaction sequence 1
1. Pantothenate => D-4'-Phosphopantothenate. ATP + Pantothenate <=> ADP + D-4'-Phosphopantothenate (R03018, EC 2.7.1.33). Catalysed by type III pantothenate kinase: coaX (BOFE_03390).
2. D-4'-Phosphopantothenate => (R)-4'-Phosphopantothenoyl-L-cysteine. CTP + D-4'-Phosphopantothenate + L-Cysteine <=> CMP + Diphosphate + (R)-4'-Phosphopantothenoyl-L-cysteine (R04231, EC 6.3.2.5). Catalysed by phosphopantothenoylcysteine decarboxylase / phosphopantothenate---cysteine ligase: coaBC (BOFE_00440).
3. (R)-4'-Phosphopantothenoyl-L-cysteine => Pantetheine 4'-phosphate. (R)-4'-Phosphopantothenoyl-L-cysteine <=> Pantetheine 4'-phosphate + CO2 (R03269, EC 4.1.1.36). Catalysed by phosphopantothenoylcysteine decarboxylase / phosphopantothenate---cysteine ligase: coaBC.
4. Pantetheine 4'-phosphate <=> Dephospho-CoA. ATP + Pantetheine 4'-phosphate <=> Diphosphate + Dephospho-CoA (R03035, EC 2.7.7.3). Catalysed by pantetheine-phosphate adenylyltransferase: coaD (BOFE_01710).
5. Dephospho-CoA => CoA. ATP + Dephospho-CoA <=> ADP + CoA (R00130, EC 2.7.1.24). Catalysed by dephospho-CoA kinase: coaE (BOFE_03190).

Further reactions
- CoA + Apo-[acyl-carrier protein] => Acyl-carrier protein + Adenosine 3',5'-bisphosphate. CoA + Apo-[acyl-carrier protein] <=> Adenosine 3',5'-bisphosphate + Acyl-carrier protein (R01625, EC 2.7.8.7). Catalysed by holo-[acyl-carrier protein] synthase: acpS (BOFE_08410).
- Pantetheine => Pantetheine 4'-phosphate. ATP + Pantetheine <=> ADP + Pantetheine 4'-phosphate (R02971, EC 2.7.1.33). Catalysed by type III pantothenate kinase: coaX.
- N-((R)-Pantothenoyl)-L-cysteine => (R)-4'-Phosphopantothenoyl-L-cysteine. ATP + N-((R)-Pantothenoyl)-L-cysteine <=> ADP + (R)-4'-Phosphopantothenoyl-L-cysteine (R04391, EC 2.7.1.33). Catalysed by type III pantothenate kinase: coaX.

Name of this pathway: Pantothenate and CoA biosynthesis - Candidatus Borrelia fainii
KEGG pathway bfai00770
Class: Metabolism > Metabolism of cofactors and vitamins

Modules complete in this genome
- Coenzyme A biosynthesis, pantothenate => CoA (M00120)
